Gut microbiome atlas model msp_0995: Porphyrin and chlorophyll metabolism
Organism: unclassified Oribacterium (metagenomic species pangenome msp_0995)
36 reactions.
The model file names no subsystems; reactions are grouped by the subsystem or pathway that their identifiers have in BiGG, VMH, KEGG or MetaCyc, so a group may be only a fragment of its pathway.

1. 5-Aminolevulinate hydro-lyase(adding 5-aminolevulinate and, EC 4.2.1.24
   2 5-Aminolevulinate -> 2 H2O + H+ + Porphobilinogen  (cytosol)

2. Porphobilinogen ammonia-lyase (polymerizing), EC 2.5.1.61, 4.3.1.8
   H2O + 4 Porphobilinogen -> 4 NH3 + Hydroxymethylbilane  (cytosol)

3. Hydroxymethylbilane hydro-lyase(cyclizing), EC 4.2.1.75
   Hydroxymethylbilane <-> H2O + UroporphyrinogenIII  (cytosol)

4. Uroporphyrinogen-III carboxy-lyase, EC 4.1.1.37
   4 H+ + UroporphyrinogenIII <-> 4 CO2 + CoproporphyrinogenIII  (cytosol)

5. coproporphyrinogen-III:S-adenosyl-L-methionine, EC 1.3.99.22
   2 S-Adenosyl-L-methionine + CoproporphyrinogenIII <-> 2 CO2 + 2 L-Methionine + ProtoporphyrinogenIX + 2 5'-Deoxyadenosine  (cytosol)

6. (S)-4-Amino-5-oxopentanoate 4,5-aminomutase, EC 5.4.3.8
   5-Aminolevulinate <-> L-Glutamate1-semialdehyde  (cytosol)

7. L-glutamate-semialdehyde: NADP+, EC 1.2.1.70
   NADPH + H+ + L-Glutamyl-tRNA-Glu <-> NADP + L-Glutamate1-semialdehyde + tRNA-Glu  (cytosol)

8. L-Glutamate:tRNA(Glu) ligase (AMP-forming), EC 6.1.1.17, 6.1.1.24
   ATP + L-Glutamate + H+ + tRNA-Glu -> PPi + AMP + L-Glutamyl-tRNA-Glu  (cytosol)

9. S-Adenosyl-L-methionine:uroporphyrin-III C-methyltransferase, EC 4.99.1.4
   2 H+ + Siroheme -> Sirohydrochlorin + Fe2+  (cytosol)

10. S-Adenosyl-L-methionine:uroporphyrin-III C-methyltransferase, EC 1.3.1.76, 2.1.1.107
   NADH + H+ + Sirohydrochlorin -> NAD + Precorrin 2  (cytosol)

11. Fe(II):oxygen oxidoreductase, EC 1.16.3.1
   O2 + 4 H+ + 4 Fe2+ -> 2 H2O + 4 fe3  (cytosol)

12. Nicotinate-nucleotide:dimethylbenzimidazole, EC 2.4.2.21
   Nicotinate ribonucleotide + Dimethylbenzimidazole <-> H+ + Niacin + alpha-Ribazole 5'-phosphate  (cytosol)

13. alpha-ribazole 5-phosphate phosphatase, EC 3.1.3.73
   H2O + alpha-Ribazole 5'-phosphate -> Phosphate + H+ + alpha-Ribazole  (cytosol)

14. Adenosylcobalamin 5'-phosphate synthase, EC 2.7.8.26
   alpha-Ribazole + Adenosylcobinamide-GDP <-> GMP + Calomide  (cytosol)

15. cob(I)alamin adenosyltransferase, EC 2.5.1.17
   ATP + Cbl <-> Calomide + Triphosphate  (cytosol)

16. ATP:cob(I)yrinic acid-a,c-diamide Cobeta-adenosyltransferase, EC 2.5.1.17
   Triphosphate + Adenosyl cobyrinate diamide -> ATP + Cob(I)yrinate diamide  (cytosol)

17. ATP:cobinamide Cobeta-adenosyltransferase, EC 2.5.1.17
   Triphosphate + Adenosyl cobinamide -> ATP + Cobinamide  (cytosol)

18. Uroporphyrinogen I carboxy-lyase, EC 4.1.1.37
   4 H+ + UroporphyrinogenI <-> 4 CO2 + CoproporphyrinogenI  (cytosol)

19. precorrin-6Y:NADP+ oxidoreductase, EC 1.3.1.54
   NADP + Precorrin 6B <-> NADPH + H+ + Precorrin 6A  (cytosol)

20. adenosylcobyric acid synthase (glutamine-hydrolysing), EC 6.3.5.10
   4 H2O + 4 ATP + 4 L-Glutamine + Adenosyl cobyrinate diamide <-> 4 ADP + 4 Phosphate + 4 L-Glutamate + 4 H+ + Adenosylcobyric acid  (cytosol)

21. rxn06887, EC 6.3.5.9
   2 H2O + 2 ATP + 2 L-Glutamine + Hydrogenobyrinate <-> 2 ADP + 2 Phosphate + 2 L-Glutamate + 2 H+ + Hydrogenobyrinate diamide  (cytosol)

22. rxn06979, EC 6.3.1.-
   2 H2O + 2 ATP + 2 L-Glutamine + Cobyrinate <-> 2 ADP + 2 Phosphate + 2 L-Glutamate + 2 H+ + Cob(II)yrinate diamide  (cytosol)

23. adenosylcobyric acid:(R)-1-aminopropan-2-yl phosphate ligase, EC 6.3.1.10
   ATP + (R)-1-Aminopropan-2-yl phosphate + Adenosylcobyric acid <-> ADP + Phosphate + 2 H+ + Adenosyl cobinamide phosphate  (cytosol)

24. sirohydrochlorin cobalt-lyase, EC 4.99.1.3
   Cobalt-precorrin 2 -> 2 H+ + Co2+ + Sirohydrochlorin  (cytosol)

25. precorrin-6A reductase, EC 1.3.1.54
   NADPH + H+ + Cobalt-precorrin 6 <-> NADP + Cobalt-precorrin 6B  (cytosol)

26. precorrin-8X methylmutase, EC 5.4.1.2
   Cobalt-precorrin 8 <-> Cobyrinate  (cytosol)

27. L-threonine-O-3-phosphate carboxy-lyase, EC 4.1.1.81
   H+ + L-Threonine phosphate -> CO2 + (R)-1-Aminopropan-2-yl phosphate  (cytosol)

28. adenosylcobyric acid:(R)-1-aminopropan-2-ol ligase (ADP-forming), EC 6.3.1.10
   ADP + Phosphate + H+ + Adenosyl cobinamide -> ATP + 1-Aminopropan-2-ol + Adenosylcobyric acid  (cytosol)

29. S-Adenosyl-L-methionine:1-precorrin-6Y C5,15-methyltransferase, EC 2.1.1.132
   2 S-Adenosyl-L-methionine + Precorrin 6B <-> CO2 + 2 S-Adenosyl-homocysteine + 2 H+ + Precorrin 8  (cytosol)

30. S-Adenosyl-L-methionine:precorrin-3B C17-methyltransferase, EC 2.1.1.131
   S-Adenosyl-L-methionine + Precorrin 3B <-> S-Adenosyl-homocysteine + 2 H+ + Precorrin 4  (cytosol)

31. S-adenosyl-L-methionine:precorrin-4 C11 methyltransferase, EC 2.1.1.133
   S-Adenosyl-L-methionine + Precorrin 4 <-> S-Adenosyl-homocysteine + H+ + Precorrin 5  (cytosol)

32. precorrin-3B C17-methyltransferase, EC 2.1.1.131
   S-Adenosyl-L-methionine + Cobalt-precorrin 3 <-> S-Adenosyl-homocysteine + H+ + Cobalt-precorrin 4  (cytosol)

33. cobalt-precorrin-4 methyltransferase, EC 2.1.1.133
   S-Adenosyl-L-methionine + Cobalt-precorrin 4 <-> S-Adenosyl-homocysteine + Cobalt-precorrin 5  (cytosol)

34. rxn07587, EC 2.1.1.195
   S-Adenosyl-homocysteine + H+ + Cobalt-precorrin 6 -> S-Adenosyl-L-methionine + Cobalt-precorrin 5B  (cytosol)

35. rxn07586, EC 3.7.1.12
   H+ + Acetaldehyde + Cobalt-precorrin 5B -> H2O + Cobalt-precorrin 5  (cytosol)

36. Precorrin 8X 11,12-methylmutase, EC 5.4.1.2
   H+ + Precorrin 8 <-> Hydrogenobyrinate  (cytosol)